# Estrogen signaling pathway - Talpa occidentalis (Iberian mole)
KEGG pathway tod04915
Organism: Talpa occidentalis (Iberian mole) (Eukaryotes > Animals > Mammals > Eulipotyphla)
Derived from the reference map by orthology, which does not show that the pathway is active here.
Class: Organismal Systems > Endocrine system

Estrogens are steroid hormones that regulate a plethora of physiological processes in mammals, including reproduction, cardiovascular protection, bone integrity, cellular homeostasis, and behavior. Estrogen mediates its cellular actions through two signaling pathways classified as "nuclear-initiated steroid signaling" and "membrane-initiated steroid signaling". In the "nuclear" pathway, estrogen binds either ERalpha or ERbeta, which in turn translocates to the nucleus, binds DNA at ERE elements and activates the expression of ERE-dependent genes. In "membrane" pathway, Estrogen can exert its actions through a subpopulation of ER at the plasma membrane (mER) or novel G-protein coupled E2 receptors (GPER). Upon activation of these receptors various signaling pathways (i.e. Ca2+, cAMP, protein kinase cascades) are rapidly activated and ultimately influence downstream transcription factors.

## Interactions and regulation (reference wiring, genes placed by orthology)
Estradiol-17beta binds ESR1/ESR2.
Estradiol-17beta activates GPER1.
GPER1 activates 119236959 [GNAS]/119236970 [GNAS].
119236959 [GNAS]/119236970 [GNAS] activates SRC and ADCY1 group (ADCY1, ADCY2, ADCY3, ADCY4, ADCY5, ADCY6, ADCY7, ADCY8, ADCY9).
SRC activates MMP2/MMP9/119237691 [MMP9].
MMP2/MMP9/119237691 [MMP9] activates HBEGF.
HBEGF activates HBEGF.
HBEGF activates EGFR.
EGFR activates SHC1 group (SHC1, SHC2, SHC3, SHC4) and PIK3CD group (PIK3CD, PIK3CA, PIK3CB, PIK3R3, PIK3R2, PIK3R1).
SHC1 group activates GRB2.
GRB2 activates SOS2/SOS1.
SOS2/SOS1 activates HRAS/KRAS/NRAS.
HRAS/KRAS/NRAS activates RAF1.
RAF1 activates MAP2K1/MAP2K2.
MAP2K1/MAP2K2 activates MAPK1/MAPK3.
MAPK1/MAPK3 activates ESR1/ESR2 and CREB1 group (CREB1, ATF2, ATF4, CREB3, CREB3L4, CREB3L3, CREB3L2, CREB3L1, CREB5, ATF6B, 119246923 [CREB3]) by phosphorylation.
ESR1/ESR2 binds FOS/JUN/SP1.
PIK3CD group indirectly activates AKT1/AKT3/AKT2.
ADCY1 group activates 3',5'-Cyclic AMP.
3',5'-Cyclic AMP activates PRKACB/PRKACA.
PRKACB/PRKACA inhibits RAF1.
The complex of NCOA1/NCOA2/NCOA3 + ESR1/ESR2 induces expression of BCL2, EBAG9, KRT39 group (KRT39, KRT36, KRT35, KRT24, KRT25, KRT40, KRT26, KRT20, KRT32, KRT16, KRT17, KRT23, KRT38, KRT18, 119230569 [KRT1], 119230570 [KRT1], 119230571 [KRT1], 119230662 [KRT1], 119230841 [KRT1], 119231136 [KRT1], 119231155 [KRT1], 119231589 [KRT1], 119231590 [KRT1], 119231591 [KRT1], 119231592 [KRT1], 119231594 [KRT1], 119231934 [KRT1], 119232120 [KRT1], 119232121 [KRT1], 119232156 [KRT1], 119232892 [KRT1], 119232893 [KRT1], 119232895 [KRT1], 119250645 [KRT1], 119254083 [KRT1], 119254084 [KRT1]), CTSD, 119256718 [TFF1], PGR and GREB1.
The complex of NCOA1/NCOA2/NCOA3 + ESR1/ESR2 induces expression of 119256718 [TFF1], PGR, TGFA and RARA.
POMC activates OPRM1.
OPRM1 activates GNAI3 group (GNAI3, GNAI1, GNAI2, GNAO1).
GNAI3 group activates KCNJ3 group (KCNJ3, KCNJ6, KCNJ9, KCNJ5).
4-Aminobutanoate activates GABBR2/GABBR1.
GABBR2/GABBR1 activates GNAI3 group.
GRM1 activates 119232758 [GNAQ].
119232758 [GNAQ] activates PLCB4 group (PLCB4, PLCB1, PLCB2, PLCB3).
PLCB4 group activates Diacylglycerol and D-myo-Inositol 1,4,5-trisphosphate.
D-myo-Inositol 1,4,5-trisphosphate activates ITPR1/ITPR2/ITPR3.
Diacylglycerol activates PRKCD.
PRKCD activates ADCY1 group.
PRKACB/PRKACA inhibits KCNJ3 group.
PRKACB/PRKACA activates CREB1 group by phosphorylation.
Calcium cation activates CALML4 group (CALML4, CALM1, CALML5, CALM3, CALM2, 119244652 [CALM], 119256891 [CALM]).
CALML4 group activates NOS3.
NOS3 activates Nitric oxide.
Nitric oxide activates CREB1 group.
Estradiol-17beta activates ESR1/ESR2.
ESR1/ESR2 activates SRC.
SRC activates PIK3CD group and HRAS/KRAS/NRAS.
AKT1/AKT3/AKT2 activates NOS3.

## Genes
PIK3CD (119236721): phosphatidylinositol 4,5-bisphosphate 3-kinase catalytic subunit delta isoform [K00922; EC 2.7.1.153]
PIK3CA (119257304): phosphatidylinositol 4,5-bisphosphate 3-kinase catalytic subunit alpha isoform [K00922; EC 2.7.1.153]
PIK3CB (119257726): phosphatidylinositol 4,5-bisphosphate 3-kinase catalytic subunit beta isoform isoform X1 [K00922; EC 2.7.1.153]
CTSD (119249849): cathepsin D [K01379; EC 3.4.23.5]
MMP2 (119248904): 72 kDa type IV collagenase [K01398; EC 3.4.24.24]
119237691: matrix metalloproteinase-9-like [K01403; EC 3.4.24.35]
MMP9 (119254508): matrix metalloproteinase-9 [K01403; EC 3.4.24.35]
BCL2 (119243742): apoptosis regulator Bcl-2 [K02161]
CALML4 (119238785): calmodulin-like protein 4 [K02183]
CALM1 (119239286): calmodulin-1 [K02183]
119244652: calmodulin [K02183]
CALML5 (119245264): calmodulin-like protein 5 [K02183]
CALM3 (119249470): calmodulin-3 isoform X1 [K02183]
119256891: calmodulin [K02183]
CALM2 (119259328): calmodulin-2 [K02183]
PIK3R3 (119237093): phosphatidylinositol 3-kinase regulatory subunit gamma isoform X1 [K02649]
PIK3R2 (119241117): phosphatidylinositol 3-kinase regulatory subunit beta [K02649]
PIK3R1 (119260810): phosphatidylinositol 3-kinase regulatory subunit alpha isoform X1 [K02649]
HRAS (119249824): GTPase HRas isoform X1 [K02833]
SOS2 (119239071): son of sevenless homolog 2 [K03099]
SOS1 (119259378): son of sevenless homolog 1 isoform X1 [K03099]
HSPA8 (119240781): heat shock cognate 71 kDa protein [K03283]
HSPA1L (119252222): heat shock 70 kDa protein 1-like [K03283]
119252223: heat shock 70 kDa protein 1-like [K03283]
HSPA1B (119252224): heat shock 70 kDa protein 1B [K03283]
HSP90AA1 (119239380): heat shock protein HSP 90-alpha [K04079]
119239419: heat shock protein HSP 90-alpha [K04079]
HSP90AB1 (119252516): heat shock protein HSP 90-beta [K04079]
OPRM1 (119253007): mu-type opioid receptor [K04215]
GPER1 (119241436): G-protein coupled estrogen receptor 1 [K04246]
PRKACB (119236720): cAMP-dependent protein kinase catalytic subunit beta isoform X2 [K04345; EC 2.7.11.11]
PRKACA (119241031): cAMP-dependent protein kinase catalytic subunit alpha isoform X1 [K04345; EC 2.7.11.11]
EGFR (119231744): epidermal growth factor receptor isoform X1 [K04361; EC 2.7.10.1]
GRB2 (119232938): growth factor receptor-bound protein 2 [K04364]
RAF1 (119255730): RAF proto-oncogene serine/threonine-protein kinase isoform X1 [K04366; EC 2.7.11.1]
MAP2K1 (119238768): dual specificity mitogen-activated protein kinase kinase 1 isoform X1 [K04368; EC 2.7.12.2]
MAP2K2 (119240577): dual specificity mitogen-activated protein kinase kinase 2 [K04369; EC 2.7.12.2]
MAPK1 (119234388): mitogen-activated protein kinase 1 [K04371; EC 2.7.11.24]
MAPK3 (119241775): LOW QUALITY PROTEIN: mitogen-activated protein kinase 3 [K04371; EC 2.7.11.24]
ATF4 (119247241): cyclic AMP-dependent transcription factor ATF-4 [K04374]
FOS (119238328): protein c-Fos [K04379]
JUN (119235421): transcription factor Jun [K04448]
ATF2 (119255950): cyclic AMP-dependent transcription factor ATF-2 [K04450]
AKT1 (119239481): RAC-alpha serine/threonine-protein kinase [K04456; EC 2.7.11.1]
AKT3 (119244519): RAC-gamma serine/threonine-protein kinase isoform X3 [K04456; EC 2.7.11.1]
AKT2 (119249321): RAC-beta serine/threonine-protein kinase [K04456; EC 2.7.11.1]
GNAO1 (119249230): guanine nucleotide-binding protein G(o) subunit alpha isoform X1 [K04534]
GRM1 (119252954): metabotropic glutamate receptor 1 [K04603]
GABBR2 (119231419): gamma-aminobutyric acid type B receptor subunit 2 [K04615]
GABBR1 (119251948): gamma-aminobutyric acid type B receptor subunit 1 isoform X2 [K04615]
GNAI3 (119235137): guanine nucleotide-binding protein G(i) subunit alpha-3 [K04630]
GNAI1 (119244853): guanine nucleotide-binding protein G(i) subunit alpha-1 isoform X1 [K04630]
GNAI2 (119260497): guanine nucleotide-binding protein G(i) subunit alpha-2 [K04630]
119236959: LOW QUALITY PROTEIN: guanine nucleotide-binding protein G(s) subunit alpha isoforms XLas-like [K04632]
119236970: neuroendocrine secretory protein 55-like [K04632]
119232758: guanine nucleotide-binding protein G(q) subunit alpha [K04634]
SP1 (119247989): transcription factor Sp1 [K04684]
ITPR1 (119255045): inositol 1,4,5-trisphosphate receptor type 1 [K04958]
ITPR2 (119247621): inositol 1,4,5-trisphosphate receptor type 2 isoform X1 [K04959]
ITPR3 (119252349): inositol 1,4,5-trisphosphate receptor type 3 isoform X1 [K04960]
KCNJ3 (119254758): G protein-activated inward rectifier potassium channel 1 isoform X1 [K04997]
KCNJ5 (119240842): G protein-activated inward rectifier potassium channel 4 [K04999]
KCNJ6 (119257080): G protein-activated inward rectifier potassium channel 2 [K05000]
KCNJ9 (119242297): G protein-activated inward rectifier potassium channel 3 [K05002]
POMC (119258707): pro-opiomelanocortin [K05228]
SRC (119233001): proto-oncogene tyrosine-protein kinase Src [K05704; EC 2.7.10.2]
PLCB4 (119232648): 1-phosphatidylinositol 4,5-bisphosphate phosphodiesterase beta-4 [K05858; EC 3.1.4.11]
PLCB1 (119232657): 1-phosphatidylinositol 4,5-bisphosphate phosphodiesterase beta-1 isoform X6 [K05858; EC 3.1.4.11]
PLCB2 (119238483): 1-phosphatidylinositol 4,5-bisphosphate phosphodiesterase beta-2 [K05858; EC 3.1.4.11]
PLCB3 (119250024): 1-phosphatidylinositol 4,5-bisphosphate phosphodiesterase beta-3 [K05858; EC 3.1.4.11]
CREB1 (119256146): cyclic AMP-responsive element-binding protein 1 isoform X1 [K05870]
PRKCD (119261357): protein kinase C delta type [K06068; EC 2.7.11.13]
SHC1 (119235491): SHC-transforming protein 1 isoform X1 [K06279]
119230569: keratin, type I cytoskeletal 10-like [K07604]
119230570: keratin, type I cytoskeletal 10-like [K07604]
119230571: keratin, type I cytoskeletal 10-like [K07604]
119230662: keratin, type I cytoskeletal 19-like [K07604]
119230841: keratin, type I cytoskeletal 14 isoform X1 [K07604]
KRT39 (119230885): keratin, type I cytoskeletal 39 [K07604]
KRT36 (119230946): keratin, type I cuticular Ha6 [K07604]
KRT35 (119230956): keratin, type I cuticular Ha5 [K07604]
KRT24 (119231010): keratin, type I cytoskeletal 24 isoform X2 [K07604]
KRT25 (119231067): keratin, type I cytoskeletal 25 [K07604]
KRT40 (119231087): keratin, type I cytoskeletal 40 [K07604]
119231136: keratin, type I cytoskeletal 27 [K07604]
119231155: keratin, type I cytoskeletal 28 [K07604]
KRT26 (119231568): keratin, type I cytoskeletal 26 [K07604]
KRT20 (119231569): LOW QUALITY PROTEIN: keratin, type I cytoskeletal 20 [K07604]
119231589: keratin, type I cuticular Ha4-like [K07604]
119231590: keratin, type I cuticular Ha3-I-like [K07604]
119231591: keratin, type I cuticular Ha4 [K07604]
119231592: keratin, type I cuticular Ha8-like [K07604]
KRT32 (119231593): keratin, type I cuticular Ha2 [K07604]
119231594: keratin, type I cytoskeletal 9-like [K07604]
KRT16 (119231932): keratin, type I cytoskeletal 16 [K07604]
KRT17 (119231933): keratin, type I cytoskeletal 17 [K07604]
119231934: keratin, type I cytoskeletal 42 [K07604]
119232120: keratin, type I cytoskeletal 13-like [K07604]
119232121: keratin, type I cytoskeletal 15 [K07604]
119232156: keratin, type I cytoskeletal 10-like [K07604]
KRT23 (119232364): keratin, type I cytoskeletal 23 [K07604]
119232892: keratin, type I cuticular Ha1 [K07604]
119232893: keratin, type I cuticular Ha3-I-like [K07604]
119232895: keratin, type I cuticular Ha8-like [K07604]
KRT38 (119232896): keratin, type I cuticular Ha8 [K07604]
KRT18 (119247973): keratin, type I cytoskeletal 18 isoform X1 [K07604]
119250645: LOW QUALITY PROTEIN: keratin, type I cytoskeletal 16-like [K07604]
119254083: keratin, type I cuticular Ha2-like [K07604]
119254084: keratin, type I cuticular Ha8-like [K07604]
KRAS (119247626): GTPase KRas isoform X1 [K07827]
NRAS (119236713): GTPase NRas [K07828]
ADCY1 (119231485): adenylate cyclase type 1 isoform X1 [K08041; EC 4.6.1.1]
ADCY2 (119260631): adenylate cyclase type 2 isoform X1 [K08042; EC 4.6.1.1]
ADCY3 (119259500): adenylate cyclase type 3 [K08043; EC 4.6.1.1]
ADCY4 (119238960): adenylate cyclase type 4 isoform X1 [K08044; EC 4.6.1.1]
ADCY5 (119257456): adenylate cyclase type 5 [K08045; EC 4.6.1.1]
ADCY6 (119247875): adenylate cyclase type 6 isoform X2 [K08046; EC 4.6.1.1]
ADCY7 (119249160): adenylate cyclase type 7 [K08047; EC 4.6.1.1]
ADCY8 (119237825): adenylate cyclase type 8 isoform X1 [K08048; EC 4.6.1.1]
ADCY9 (119241983): adenylate cyclase type 9 [K08049; EC 4.6.1.1]
HBEGF (119243399): heparin-binding EGF-like growth factor [K08523]
RARA (119232992): retinoic acid receptor alpha [K08527]
ESR1 (119253014): estrogen receptor alpha [K08550]
ESR2 (119239176): estrogen receptor beta [K08551]
PGR (119240412): progesterone receptor [K08556]
TGFA (119258571): protransforming growth factor alpha [K08774]
CREB5 (119243789): cyclic AMP-responsive element-binding protein 5 isoform X3 [K09047]
CREB3 (119232783): cyclic AMP-responsive element-binding protein 3 [K09048]
CREB3L4 (119235594): cyclic AMP-responsive element-binding protein 3-like protein 4 isoform X1 [K09048]
CREB3L3 (119239846): cyclic AMP-responsive element-binding protein 3-like protein 3 [K09048]
119246923: cyclic AMP-responsive element-binding protein 3 [K09048]
CREB3L2 (119247555): cyclic AMP-responsive element-binding protein 3-like protein 2 [K09048]
CREB3L1 (119255317): cyclic AMP-responsive element-binding protein 3-like protein 1 [K09048]
ATF6B (119252241): cyclic AMP-dependent transcription factor ATF-6 beta isoform X1 [K09049]
NCOA1 (119259503): nuclear receptor coactivator 1 isoform X1 [K09101; EC 2.3.1.48]
HSP90B1 (119247362): endoplasmin [K09487]
FKBP4 (119247830): peptidyl-prolyl cis-trans isomerase FKBP4 [K09571; EC 5.2.1.8]
FKBP5 (119252380): peptidyl-prolyl cis-trans isomerase FKBP5 [K09571; EC 5.2.1.8]
NCOA2 (119240786): nuclear receptor coactivator 2 [K11255]
NCOA3 (119236191): nuclear receptor coactivator 3 isoform X1 [K11256; EC 2.3.1.48]
NOS3 (119251590): nitric oxide synthase, endothelial isoform X1 [K13242; EC 1.14.13.39]
SHC2 (119240463): SHC-transforming protein 2 [K17447]
SHC3 (119231849): SHC-transforming protein 3 [K17448]
SHC4 (119238599): SHC-transforming protein 4 isoform X1 [K17449]
EBAG9 (119238703): estrogen receptor-binding fragment-associated gene 9 protein [K22455]
119256718: trefoil factor 1 [K22456]
GREB1 (119259549): growth regulating estrogen receptor binding 1 [K27477]
